One subsystem of EMBL GEMs Pseudoruegeria aquimaris CECT 7680, a genome-scale metabolic model of Pseudoruegeria aquimaris CECT 7680: 13 reactions and 16 genes.
The model file names no subsystems; reactions are grouped by the subsystem or pathway that their identifiers have in BiGG, VMH, KEGG or MetaCyc, so a group may be only a fragment of its pathway.

- L-Aspartate + ATP <=> 4-Phospho-L-aspartate + ADP in the cytosol. Aspartate kinase (EC 2.7.2.4), encoded by WP_085869563.1.
- L-Aspartate 4-semialdehyde + NADP+ + Phosphate <=> 4-Phospho-L-aspartate + H+ + NADPH in the cytosol. Aspartate-semialdehyde dehydrogenase (EC 1.2.1.11), encoded by WP_085867841.1.
- L-Allo-threonine + NADP+ <=> L-2-Amino-3-oxobutanoate + H+ + NADPH in the cytosol. L-allo-threonine dehydrogenase (EC 1.1.1.381), encoded by WP_085868655.1 or WP_085869652.1.
- L-Homoserine + NADP+ <=> L-Aspartate 4-semialdehyde + H+ + NADPH in the cytosol. Homoserine dehydrogenase (NADPH) (EC 1.1.1.3), encoded by WP_085869441.1.
- L-Aspartate 4-semialdehyde + Pyruvate => 2,3-Dihydrodipicolinate + H+ + 2 H2O in the cytosol. Dihydrodipicolinate synthase, encoded by WP_085868325.1 or WP_085869327.1 or WP_085869474.1.
- 2,3-Dihydrodipicolinate + H+ + NADPH => NADP+ + 2,3,4,5-Tetrahydrodipicolinate in the cytosol. Dihydrodipicolinate reductase (NADPH) (EC 1.3.1.26), encoded by WP_085869935.1.
- H2O + Succinyl-CoA + 2,3,4,5-Tetrahydrodipicolinate => CoA + N-Succinyl-2-L-amino-6-oxoheptanedioate in the cytosol. Tetrahydrodipicolinate succinylase (EC 2.3.1.117), encoded by WP_085867862.1.
- 2-Oxoglutarate + N-Succinyl-LL-2,6-diaminoheptanedioate <=> L-Glutamate + N-Succinyl-2-L-amino-6-oxoheptanedioate in the cytosol. Succinyldiaminopimelate transaminase (EC 2.6.1.17), encoded by WP_085869142.1 or WP_085870013.1.
- ATP + L-Homoserine => ADP + H+ + O-Phospho-L-homoserine in the cytosol. Homoserine kinase (EC 2.7.1.39), no gene assigned.
- H2O + O-Phospho-L-homoserine => Phosphate + L-Threonine in the cytosol. Threonine synthase (EC 4.2.3.1), encoded by WP_085869576.1.
- H2O + N-Succinyl-LL-2,6-diaminoheptanedioate => LL-2,6-Diaminoheptanedioate + Succinate in the cytosol. Succinyl-diaminopimelate desuccinylase (EC 3.5.1.18), encoded by WP_085867856.1.
- LL-2,6-Diaminoheptanedioate <=> Meso-2,6-Diaminoheptanedioate in the cytosol. Diaminopimelate epimerase (EC 5.1.1.7), encoded by WP_085867946.1.
- Meso-2,6-Diaminoheptanedioate + H+ => CO2 + L-Lysine in the cytosol. Diaminopimelate decarboxylase (EC 4.1.1.20), encoded by WP_085869872.1.

Genes: WP_085867841.1, WP_085869563.1, WP_085868655.1, WP_085869652.1, WP_085869872.1, WP_085867946.1, WP_085869935.1, WP_085868325.1, WP_085869327.1, WP_085869474.1, WP_085869441.1, WP_085867856.1, WP_085869142.1, WP_085870013.1, WP_085867862.1, WP_085869576.1

Subsystem: Threonine and Lysine Metabolism